nonaprenyl diphosphate biosynthesis I

Organism: Brachypodium distachyon
Source: BrachypodiumCyc table of 20230103 (computationally predicted pathway/genome database)

Identifier: PWY-5805
Synonyms: solanesyl diphosphate biosynthesis; solanesyl pyrophosphate biosynthesis
Pathway class: All-trans Polyprenyl Diphosphate Biosynthesis
Part of: superpathway of plastoquinol biosynthesis
Linked pathways: all-trans-nonaprenyl diphosphate -> demethylmenaquinol-9 biosynthesis; all-trans-nonaprenyl diphosphate -> demethylmenaquinol-9 biosynthesis
Evidence in the reference record: experimental

Summary (from the reference record of this pathway):
Summary from MetaCyc: Isoprenoids are among the most diverse and widely distributed natural compounds. They include both essential products (sterols, quinones, prenylated proteins, chlorophylls) and secondary metabolites (plant terpenoids and hormones) [PMID 15024605]. In this pathway geranyl diphosphate and multiple units of isopentenyl diphosphate (IPP) undergo a series of polymerizations to form a polyisoprenoid chain of nine units, known as all-trans-nonaprenyl diphosphate or solanesyl diphosphate. The sequential addition of isoprenyl units to geranyl diphosphate is performed by polyprenyl diphosphate synthase enzymes such as the Rhodobacter capsulatus enzyme solanesyl diphosphate synthase. Isoprenoid units are added to a maximal length that is determined by the specific enzyme. Most organisms generate polyprenyl chains of predominantly one length. Once completed, the polyprenyl chain is incorporated into other molecules, such as quinones. On the other hand, the enzyme that attaches the polyprenyl chain to the quinone precursor molecule does not have a preference towards a particular length. Thus, the length of the polyprenyl chain in the mature quinone molecule is determined by the predominant polyprenyl diphosphate synthase enzyme of the organism. Quinones with nine isoprenyl units in the side chains are very common. They are the predominant form of plastoquinones, found in green plants and cyanobacteria, and are the major quinones in some large Gram-negative and Gram-positive genera, including the Pseudomonads and the Streptococci. For a review detailing the distribution of polyprenyl chain length in different bacteria, see [PMID 7022156]. Nine-isoprenyl quinones are also found in many animals, including the rat.

Reactions in order:
1. geranyl diphosphate + 7 3-methylbut-3-en-1-yl diphosphate => all-trans-nonaprenyl diphosphate + 7 diphosphate (EC 2.5.1.84; TRANS-OCTAPRENYLTRANSTRANSFERASE-RXN)
   enzyme: solanesyl diphosphate synthase, encoded by Bradi1g05211, Bradi1g05214, Bradi1g32530, Bradi2g15307, Bradi4g39197

Genes (5): Bradi1g05211, Bradi1g05214, Bradi1g32530, Bradi2g15307, Bradi4g39197
